Molybdopterin biosynthesis in Mycobacterium lacus

Class: Cofactor biosynthesis. Proteins placed by automatic annotation (unreviewed entries).

Member: molybdopterin molybdotransferase (EC 2.10.1.1). Genes: moeA1 (MLAC_31700, A0A1X1XP73), moeA2 (MLAC_37270, A0A7I7NQ88)
  adenylyl-molybdopterin + molybdate = Mo-molybdopterin + AMP + H(+) [RHEA:35047]
Member: GTP 3',8-cyclase (EC 4.1.99.22). Genes: moaA2 (MLAC_03580, A0A1X1YVF3)
  GTP + AH2 + S-adenosyl-L-methionine = (8S)-3',8-cyclo-7,8-dihydroguanosine 5'-triphosphate + 5'-deoxyadenosine + L-methionine + A + H(+) [RHEA:49576]
Member: cyclic pyranopterin monophosphate synthase (EC 4.6.1.17). Genes: moaC2 (MLAC_03530, A0A7I7NFC2)
  (8S)-3',8-cyclo-7,8-dihydroguanosine 5'-triphosphate = cyclic pyranopterin phosphate + diphosphate [RHEA:49580]
